Cell cycle organisation > cell cycle control > cyclin-dependent regulation > cyclin-dependent protein kinase complex > catalytic component CDKA
Citrus clementina, MapMan bin assignment (PLAZA 5.0)

Identifier: 13.1.1.2.1
Parent bin: Cell cycle organisation > cell cycle control > cyclin-dependent regulation > cyclin-dependent protein kinase complex

Genes assigned to this bin (1):
- LOC18038689 (cell division control protein 2 homolog)
